Pentose and glucuronate interconversion in Flavobacterium branchiophilum FL-15

Class: Carbohydrate metabolism. Proteins placed by automatic annotation (unreviewed entries).

Member: glucuronate isomerase (EC 5.3.1.12). Genes: uxaC (FBFL15_2674, G2Z4V4)
  aldehydo-D-galacturonate = keto-D-tagaturonate [RHEA:27702]
  D-glucuronate = D-fructuronate [RHEA:13049]
